One subsystem of EMBL GEMs Sphingopyxis baekryungensis DSM 16222, a genome-scale metabolic model of Sphingopyxis baekryungensis DSM 16222: 99 reactions and 15 genes.
The model file names no subsystems; reactions are grouped by the subsystem or pathway that their identifiers have in BiGG, VMH, KEGG or MetaCyc, so a group may be only a fragment of its pathway.

1. 2-acyl-glycerophospho-ethanolamine acyltransferase (n-C12:0)
   2-Acyl-sn-glycero-3-phosphoethanolamine (n-C12:0) + ATP + Dodecanoate (n-C12:0) -> AMP + Phosphatidylethanolamine (didodecanoyl, n-C12:0) + Diphosphate  (cytosol)
   Genes: WP_022674062.1

2. 2-acyl-glycerophospho-ethanolamine acyltransferase (n-C14:0)
   2-Acyl-sn-glycero-3-phosphoethanolamine (n-C14:0) + ATP + Tetradecanoate (n-C14:0) -> AMP + Phosphatidylethanolamine (ditetradecanoyl, n-C14:0) + Diphosphate  (cytosol)
   Genes: WP_022674062.1

3. 2-acyl-glycerophospho-ethanolamine acyltransferase (n-C14:1)
   2-Acyl-sn-glycero-3-phosphoethanolamine (n-C14:1) + ATP + Tetradecenoate (n-C14:1) -> AMP + Phosphatidylethanolamine (ditetradec-7-enoyl, n-C14:1) + Diphosphate  (cytosol)
   Genes: WP_022674062.1

4. 2-acyl-glycerophospho-ethanolamine acyltransferase (n-C16:1)
   2-Acyl-sn-glycero-3-phosphoethanolamine (n-C16:1) + ATP + Hexadecenoate (n-C16:1) -> AMP + Phosphatidylethanolamine (dihexadec-9enoyl, n-C16:1) + Diphosphate  (cytosol)
   Genes: WP_022674062.1

5. 2-acyl-glycerophospho-ethanolamine acyltransferase (n-C18:1)
   2-Acyl-sn-glycero-3-phosphoethanolamine (n-C18:1) + ATP + Octadecenoate (n-C18:1) -> AMP + Phosphatidylethanolamine (dioctadec-11-enoyl, n-C18:1) + Diphosphate  (cytosol)
   Genes: WP_022674062.1

6. Acyl-(acyl carrier protein):phosphate acyltransferase (C12:0)
   Dodecanoyl-ACP (n-C12:0ACP) + H+ + Phosphate -> Acyl carrier protein + Dodecanoly-phosphate (n-C12:0)  (cytosol)
   Genes: WP_022671671.1 or (WP_022671671.1 and WP_022672518.1)

7. Acyl-phosphate:glycerol-3-phosphate acyltransferase (C12:0)
   Dodecanoly-phosphate (n-C12:0) + Glycerol 3-phosphate -> 1-dodecanoyl-sn-glycerol 3-phosphate + H+ + Phosphate  (cytosol)
   Genes: WP_028971036.1

8. 1-tetradecanoyl-sn-glycerol 3-phosphate O-acyltransferase (n-C12:0), EC 2.3.1.51
   1-dodecanoyl-sn-glycerol 3-phosphate + Dodecanoyl-ACP (n-C12:0ACP) -> Acyl carrier protein + 1,2-didodecanoyl-sn-glycerol 3-phosphate  (cytosol)
   Genes: WP_022672927.1

9. CDP-diacylglycerol synthetase (n-C12:0), EC 2.7.7.41
   CTP + H+ + 1,2-didodecanoyl-sn-glycerol 3-phosphate -> CDP-1,2-didodecanoylglycerol + Diphosphate  (cytosol)
   Genes: WP_022672744.1

10. Phosphatidylglycerol synthase (n-C12:0), EC 2.7.8.5
   CDP-1,2-didodecanoylglycerol + Glycerol 3-phosphate -> CMP + H+ + Phosphatidylglycerophosphate (didodecanoyl, n-C12:0)  (cytosol)
   Genes: WP_028971486.1

11. Phosphatidylglycerol phosphate phosphatase (n-C14:0), EC 3.1.3.27
   H2O + Phosphatidylglycerophosphate (didodecanoyl, n-C12:0) -> Phosphatidylglycerol (didodecanoyl, n-C12:0) + Phosphate  (cytosol)

12. Acyl-(acyl carrier protein):phosphate acyltransferase (C14:0)
   H+ + Myristoyl-ACP (n-C14:0ACP) + Phosphate -> Acyl carrier protein + Tetradecanoyl-phosphate (n-C14:0)  (cytosol)
   Genes: WP_022671671.1 or (WP_022671671.1 and WP_022672518.1)

13. Acyl-phosphate:glycerol-3-phosphate acyltransferase (C14:0)
   Glycerol 3-phosphate + Tetradecanoyl-phosphate (n-C14:0) -> 1-tetradecanoyl-sn-glycerol 3-phosphate + H+ + Phosphate  (cytosol)
   Genes: WP_028971036.1

14. 1-tetradecanoyl-sn-glycerol 3-phosphate O-acyltransferase (n-C14:0), EC 2.3.1.51
   1-tetradecanoyl-sn-glycerol 3-phosphate + Myristoyl-ACP (n-C14:0ACP) -> Acyl carrier protein + 1,2-ditetradecanoyl-sn-glycerol 3-phosphate  (cytosol)
   Genes: WP_022672927.1

15. CDP-diacylglycerol synthetase (n-C14:0), EC 2.7.7.41
   CTP + H+ + 1,2-ditetradecanoyl-sn-glycerol 3-phosphate -> CDP-1,2-ditetradecanoylglycerol + Diphosphate  (cytosol)

16. Phosphatidylglycerol synthase (n-C14:0)
   CDP-1,2-ditetradecanoylglycerol + Glycerol 3-phosphate -> CMP + H+ + Phosphatidylglycerophosphate (ditetradecanoyl, n-C14:0)  (cytosol)
   Genes: WP_028971486.1

17. Phosphatidylglycerol phosphate phosphatase (n-C14:0)
   H2O + Phosphatidylglycerophosphate (ditetradecanoyl, n-C14:0) -> Phosphatidylglycerol (ditetradecanoyl, n-C14:0) + Phosphate  (cytosol)

18. Acyl-(acyl carrier protein):phosphate acyltransferase (C14:1)
   H+ + Phosphate + Cis-tetradec-7-enoyl-[acyl-carrier protein] (n-C14:1) -> Acyl carrier protein + Tetradecanoyl-phosphate (n-C14:1)  (cytosol)
   Genes: WP_022671671.1 or (WP_022671671.1 and WP_022672518.1)

19. Acyl-phosphate:glycerol-3-phosphate acyltransferase (C14:1)
   Glycerol 3-phosphate + Tetradecanoyl-phosphate (n-C14:1) -> 1-tetradec-7-enoyl-sn-glycerol 3-phosphate + H+ + Phosphate  (cytosol)
   Genes: WP_028971036.1

20. 1-tetradec-7-enoyl-sn-glycerol 3-phosphate O-acyltransferase (n-C14:1), EC 2.3.1.51
   1-tetradec-7-enoyl-sn-glycerol 3-phosphate + Cis-tetradec-7-enoyl-[acyl-carrier protein] (n-C14:1) -> Acyl carrier protein + 1,2-ditetradec-7-enoyl-sn-glycerol 3-phosphate  (cytosol)
   Genes: WP_022672927.1

21. CDP-diacylglycerol synthetase (n-C14:1), EC 2.7.7.41
   CTP + H+ + 1,2-ditetradec-7-enoyl-sn-glycerol 3-phosphate -> CDP-1,2-ditetradec-7-enoylglycerol + Diphosphate  (cytosol)

22. Phosphatidylglycerol synthase (n-C14:1)
   CDP-1,2-ditetradec-7-enoylglycerol + Glycerol 3-phosphate -> CMP + H+ + Phosphatidylglycerophosphate (ditetradec-7-enoyl, n-C14:1)  (cytosol)
   Genes: WP_028971486.1

23. Phosphatidylglycerol phosphate phosphatase (n-C14:1)
   H2O + Phosphatidylglycerophosphate (ditetradec-7-enoyl, n-C14:1) -> Phosphatidylglycerol (ditetradec-7-enoyl, n-C14:1) + Phosphate  (cytosol)

24. Acyl-(acyl carrier protein):phosphate acyltransferase (C16:0)
   H+ + Palmitoyl-ACP (n-C16:0ACP) + Phosphate -> Acyl carrier protein + Hexadecanoyl-phosphate (n-C16:0)  (cytosol)
   Genes: WP_022671671.1 or (WP_022671671.1 and WP_022672518.1)

25. Acyl-phosphate:glycerol-3-phosphate acyltransferase (C16:0)
   Glycerol 3-phosphate + Hexadecanoyl-phosphate (n-C16:0) -> 1-hexadecanoyl-sn-glycerol 3-phosphate + H+ + Phosphate  (cytosol)
   Genes: WP_028971036.1

26. 1-hexadecanoyl-sn-glycerol 3-phosphate O-acyltransferase (n-C16:0), EC 2.3.1.51
   1-hexadecanoyl-sn-glycerol 3-phosphate + Palmitoyl-ACP (n-C16:0ACP) -> Acyl carrier protein + 1,2-dihexadecanoyl-sn-glycerol 3-phosphate  (cytosol)
   Genes: WP_022672927.1

27. CDP-diacylglycerol synthetase (n-C16:0), EC 2.7.7.41
   CTP + H+ + 1,2-dihexadecanoyl-sn-glycerol 3-phosphate -> CDP-1,2-dihexadecanoylglycerol + Diphosphate  (cytosol)
   Genes: WP_022672744.1

28. Phosphatidylglycerol synthase (n-C16:0), EC 2.7.8.5
   CDP-1,2-dihexadecanoylglycerol + Glycerol 3-phosphate -> CMP + H+ + Phosphatidylglycerophosphate (dihexadecanoyl, n-C16:0)  (cytosol)
   Genes: WP_028971486.1

29. Phosphatidylglycerol phosphate phosphatase (n-C16:0), EC 3.1.3.27
   H2O + Phosphatidylglycerophosphate (dihexadecanoyl, n-C16:0) -> Phosphatidylglycerol (dihexadecanoyl, n-C16:0) + Phosphate  (cytosol)

30. Phosphatidylserine syntase (n-C16:0), EC 2.7.8.8
   CDP-1,2-dihexadecanoylglycerol + L-Serine -> CMP + H+ + Phosphatidylserine (dihexadecanoyl, n-C16:0)  (cytosol)
   Genes: WP_022672751.1

31. Phosphatidylserine decarboxylase (n-C16:0), EC 4.1.1.65
   H+ + Phosphatidylserine (dihexadecanoyl, n-C16:0) -> CO2 + Phosphatidylethanolamine (dihexadecanoyl, n-C16:0)  (cytosol)
   Genes: WP_022672752.1 or WP_028971052.1

32. Acyl-(acyl carrier protein):phosphate acyltransferase (C16:1)
   H+ + Cis-hexadec-9-enoyl-[acyl-carrier protein] (n-C16:1) + Phosphate -> Acyl carrier protein + Hexadecanoyl-phosphate (n-C16:1)  (cytosol)
   Genes: WP_022671671.1 or (WP_022671671.1 and WP_022672518.1)

33. Acyl-phosphate:glycerol-3-phosphate acyltransferase (C16:1)
   Glycerol 3-phosphate + Hexadecanoyl-phosphate (n-C16:1) -> 1-hexadec-9-enoyl-sn-glycerol 3-phosphate + H+ + Phosphate  (cytosol)
   Genes: WP_028971036.1

34. 1-hexadec-7-enoyl-sn-glycerol 3-phosphate O-acyltransferase (n-C16:1), EC 2.3.1.51
   1-hexadec-9-enoyl-sn-glycerol 3-phosphate + Cis-hexadec-9-enoyl-[acyl-carrier protein] (n-C16:1) -> Acyl carrier protein + 1,2-dihexadec-9-enoyl-sn-glycerol 3-phosphate  (cytosol)
   Genes: WP_022672927.1

35. CDP-diacylglycerol synthetase (n-C16:1), EC 2.7.7.41
   CTP + H+ + 1,2-dihexadec-9-enoyl-sn-glycerol 3-phosphate -> CDP-1,2-dihexadec-9-enoylglycerol + Diphosphate  (cytosol)
   Genes: WP_022672744.1

36. Phosphatidylglycerol synthase (n-C16:1), EC 2.7.8.5
   CDP-1,2-dihexadec-9-enoylglycerol + Glycerol 3-phosphate -> CMP + H+ + Phosphatidylglycerophosphate (dihexadec-9-enoyl, n-C16:1)  (cytosol)
   Genes: WP_028971486.1

37. Phosphatidylglycerol phosphate phosphatase (n-C16:1), EC 3.1.3.27
   H2O + Phosphatidylglycerophosphate (dihexadec-9-enoyl, n-C16:1) -> Phosphatidylglycerol (dihexadec-9-enoyl, n-C16:1) + Phosphate  (cytosol)

38. Acyl-(acyl carrier protein):phosphate acyltransferase (C18:0)
   H+ + Octadecanoyl-ACP (n-C18:0ACP) + Phosphate -> Acyl carrier protein + Octadecanoyl-phosphate (n-C18:0)  (cytosol)
   Genes: WP_022671671.1 or (WP_022671671.1 and WP_022672518.1)

39. Acyl-phosphate:glycerol-3-phosphate acyltransferase (C18:0)
   Glycerol 3-phosphate + Octadecanoyl-phosphate (n-C18:0) -> 1-octadecanoyl-sn-glycerol 3-phosphate + H+ + Phosphate  (cytosol)
   Genes: WP_028971036.1

40. 1-octadecanoyl-sn-glycerol 3-phosphate O-acyltransferase (n-C18:0), EC 2.3.1.51
   1-octadecanoyl-sn-glycerol 3-phosphate + Octadecanoyl-ACP (n-C18:0ACP) -> Acyl carrier protein + 1,2-dioctadecanoyl-sn-glycerol 3-phosphate  (cytosol)
   Genes: WP_022672927.1

41. CDP-diacylglycerol synthetase (n-C18:0), EC 2.7.7.41
   CTP + H+ + 1,2-dioctadecanoyl-sn-glycerol 3-phosphate -> CDP-1,2-dioctadecanoylglycerol + Diphosphate  (cytosol)
   Genes: WP_022672744.1

42. Phosphatidylglycerol synthase (n-C18:0), EC 2.7.8.5
   CDP-1,2-dioctadecanoylglycerol + Glycerol 3-phosphate -> CMP + H+ + Phosphatidylglycerophosphate (dioctadecanoyl, n-C18:0)  (cytosol)
   Genes: WP_028971486.1

43. Phosphatidylglycerol phosphate phosphatase (n-C18:0), EC 3.1.3.27
   H2O + Phosphatidylglycerophosphate (dioctadecanoyl, n-C18:0) -> Phosphatidylglycerol (dioctadecanoyl, n-C18:0) + Phosphate  (cytosol)

44. Phosphatidylserine syntase (n-C18:0), EC 2.7.8.8
   CDP-1,2-dioctadecanoylglycerol + L-Serine -> CMP + H+ + Phosphatidylserine (dioctadecanoyl, n-C18:0)  (cytosol)
   Genes: WP_022672751.1

45. Phosphatidylserine decarboxylase (n-C18:0), EC 4.1.1.65
   H+ + Phosphatidylserine (dioctadecanoyl, n-C18:0) -> CO2 + Phosphatidylethanolamine (dioctadecanoyl, n-C18:0)  (cytosol)
   Genes: WP_022672752.1 or WP_028971052.1

46. Acyl-(acyl carrier protein):phosphate acyltransferase (C18:1)
   H+ + Cis-octadec-11-enoyl-[acyl-carrier protein] (n-C18:1) + Phosphate -> Acyl carrier protein + Octadecanoyl-phosphate (n-C18:1)  (cytosol)
   Genes: WP_022671671.1 or (WP_022671671.1 and WP_022672518.1)

47. Acyl-phosphate:glycerol-3-phosphate acyltransferase (C18:1)
   Glycerol 3-phosphate + Octadecanoyl-phosphate (n-C18:1) -> 1-octadec-11-enoyl-sn-glycerol 3-phosphate + H+ + Phosphate  (cytosol)
   Genes: WP_028971036.1

48. 1-octadec-7-enoyl-sn-glycerol 3-phosphate O-acyltransferase (n-C18:1), EC 2.3.1.51
   1-octadec-11-enoyl-sn-glycerol 3-phosphate + Cis-octadec-11-enoyl-[acyl-carrier protein] (n-C18:1) -> Acyl carrier protein + 1,2-dioctadec-11-enoyl-sn-glycerol 3-phosphate  (cytosol)
   Genes: WP_022672927.1

49. CDP-diacylglycerol synthetase (n-C18:1), EC 2.7.7.41
   CTP + H+ + 1,2-dioctadec-11-enoyl-sn-glycerol 3-phosphate -> CDP-1,2-dioctadec-11-enoylglycerol + Diphosphate  (cytosol)
   Genes: WP_022672744.1

50. Phosphatidylglycerol synthase (n-C18:1), EC 2.7.8.5
   CDP-1,2-dioctadec-11-enoylglycerol + Glycerol 3-phosphate -> CMP + H+ + Phosphatidylglycerophosphate (dioctadec-11-enoyl, n-C18:1)  (cytosol)
   Genes: WP_028971486.1

51. Phosphatidylglycerol phosphate phosphatase (n-C18:1), EC 3.1.3.27
   H2O + Phosphatidylglycerophosphate (dioctadec-11-enoyl, n-C18:1) -> Phosphatidylglycerol (dioctadec-11-enoyl, n-C18:1) + Phosphate  (cytosol)

52. Lysophospholipase L2 (2-acylglycerophosphoethanolamine, n-C16:0), EC 3.1.1.5
   2-Acyl-sn-glycero-3-phosphoethanolamine (n-C16:0) + H2O -> Sn-Glycero-3-phosphoethanolamine + H+ + Hexadecanoate (n-C16:0)  (cytosol)
   Genes: WP_022672018.1

53. Glycerophosphodiester phosphodiesterase (Glycerophosphoethanolamine), EC 3.1.4.46
   Sn-Glycero-3-phosphoethanolamine + H2O -> Ethanolamine + Glycerol 3-phosphate + H+  (cytosol)
   Genes: WP_051137197.1

54. Glycerol-3-phosphate dehydrogenase (NAD), EC 1.1.1.94
   Glycerol 3-phosphate + NAD+ <-> Dihydroxyacetone phosphate + H+ + NADH  (cytosol)
   Genes: WP_022673283.1

55. 2-acyl-glycerophospho-ethanolamine acyltransferase (n-C16:0), EC 2.3.1.40
   2-Acyl-sn-glycero-3-phosphoethanolamine (n-C16:0) + ATP + Hexadecanoate (n-C16:0) -> AMP + Phosphatidylethanolamine (dihexadecanoyl, n-C16:0) + Diphosphate  (cytosol)
   Genes: WP_022674062.1

56. Lysophospholipase L2 (2-acylglycerophosphoethanolamine, n-C18:0), EC 3.1.1.5
   2-Acyl-sn-glycero-3-phosphoethanolamine (n-C18:0) + H2O -> Sn-Glycero-3-phosphoethanolamine + H+ + Octadecanoate (n-C18:0)  (cytosol)
   Genes: WP_022672018.1

57. 2-acyl-glycerophospho-ethanolamine acyltransferase (n-C18:0), EC 2.3.1.40
   2-Acyl-sn-glycero-3-phosphoethanolamine (n-C18:0) + ATP + Octadecanoate (n-C18:0) -> AMP + Phosphatidylethanolamine (dioctadecanoyl, n-C18:0) + Diphosphate  (cytosol)
   Genes: WP_022674062.1

58. Phosphatidylglycerol phosphate phosphatase (periplasm, n-C14:0), EC 3.1.3.27
   H2O + Phosphatidylglycerophosphate (didodecanoyl, n-C12:0) -> Phosphatidylglycerol (didodecanoyl, n-C12:0) + Phosphate  (periplasm)

59. Cardiolipin synthase (periplasmic, n-C12:0)
   2 Phosphatidylglycerol (didodecanoyl, n-C12:0) <-> Cardiolipin (tetradodecanoyl, n-C12:0) + Glycerol  (periplasm)
   Genes: WP_022671806.1

60. Cardiolipin hydrolase (periplasm, n-C12:0)
   Cardiolipin (tetradodecanoyl, n-C12:0) + H2O -> H+ + 1,2-didodecanoyl-sn-glycerol 3-phosphate + Phosphatidylglycerol (didodecanoyl, n-C12:0)  (periplasm)

61. Phospholipase A2 (phosphatidate, n-C12:0) (periplasm), EC 3.1.1.4
   H2O + 1,2-didodecanoyl-sn-glycerol 3-phosphate -> 1-dodecanoyl-sn-glycerol 3-phosphate + Dodecanoate (n-C12:0) + H+  (periplasm)

62. Lysophospholipase L1 (2-acylglycerophosphotidate, n-C12:0) (periplasm), EC 3.1.1.5
   1-dodecanoyl-sn-glycerol 3-phosphate + H2O -> Dodecanoate (n-C12:0) + Glycerol 3-phosphate + H+  (periplasm)
   Genes: WP_028971156.1

63. Cardiolipin synthase (periplasmic, n-C14:0)
   2 Phosphatidylglycerol (ditetradecanoyl, n-C14:0) <-> Cardiolipin (tetratetradecanoyl, n-C14:0) + Glycerol  (periplasm)
   Genes: WP_022671806.1

64. Cardiolipin hydrolase (periplasm, n-C14:0)
   Cardiolipin (tetratetradecanoyl, n-C14:0) + H2O -> H+ + 1,2-ditetradecanoyl-sn-glycerol 3-phosphate + Phosphatidylglycerol (ditetradecanoyl, n-C14:0)  (periplasm)

65. Phospholipase A2 (phosphatidate, n-C14:0) (periplasm), EC 3.1.1.4
   H2O + 1,2-ditetradecanoyl-sn-glycerol 3-phosphate -> 1-tetradecanoyl-sn-glycerol 3-phosphate + H+ + Tetradecanoate (n-C14:0)  (periplasm)

66. Lysophospholipase L1 (2-acylglycerophosphotidate, n-C14:0) (periplasm), EC 3.1.1.5
   1-tetradecanoyl-sn-glycerol 3-phosphate + H2O -> Glycerol 3-phosphate + H+ + Tetradecanoate (n-C14:0)  (periplasm)
   Genes: WP_028971156.1

67. Cardiolipin synthase (periplasmic, n-C14:1)
   2 Phosphatidylglycerol (ditetradec-7-enoyl, n-C14:1) <-> Cardiolipin (tetratetradec-7-enoyl, n-C14:1) + Glycerol  (periplasm)
   Genes: WP_022671806.1

68. Cardiolipin hydrolase (periplasm, n-C14:1)
   Cardiolipin (tetratetradec-7-enoyl, n-C14:1) + H2O -> H+ + 1,2-ditetradec-7-enoyl-sn-glycerol 3-phosphate + Phosphatidylglycerol (ditetradec-7-enoyl, n-C14:1)  (periplasm)

69. Phospholipase A2 (phosphatidate, n-C14:1) (periplasm), EC 3.1.1.4
   H2O + 1,2-ditetradec-7-enoyl-sn-glycerol 3-phosphate -> 1-tetradec-7-enoyl-sn-glycerol 3-phosphate + H+ + Tetradecenoate (n-C14:1)  (periplasm)

70. Lysophospholipase L1 (2-acylglycerophosphotidate, n-C14:1) (periplasm), EC 3.1.1.5
   1-tetradec-7-enoyl-sn-glycerol 3-phosphate + H2O -> Glycerol 3-phosphate + H+ + Tetradecenoate (n-C14:1)  (periplasm)
   Genes: WP_028971156.1

71. Cardiolipin synthase (periplasmic, n-C16:0)
   2 Phosphatidylglycerol (dihexadecanoyl, n-C16:0) <-> Cardiolipin (tetrahexadecanoyl, n-C16:0) + Glycerol  (periplasm)
   Genes: WP_022671806.1

72. Cardiolipin hydrolase (periplasm, n-C16:0)
   Cardiolipin (tetrahexadecanoyl, n-C16:0) + H2O -> H+ + 1,2-dihexadecanoyl-sn-glycerol 3-phosphate + Phosphatidylglycerol (dihexadecanoyl, n-C16:0)  (periplasm)

73. Phospholipase A2 (phosphatidate, n-C16:0) (periplasm), EC 3.1.1.4
   H2O + 1,2-dihexadecanoyl-sn-glycerol 3-phosphate -> 1-hexadecanoyl-sn-glycerol 3-phosphate + H+ + Hexadecanoate (n-C16:0)  (periplasm)

74. Lysophospholipase L1 (2-acylglycerophosphotidate, n-C16:0) (periplasm), EC 3.1.1.5
   1-hexadecanoyl-sn-glycerol 3-phosphate + H2O -> Glycerol 3-phosphate + H+ + Hexadecanoate (n-C16:0)  (periplasm)
   Genes: WP_028971156.1

75. Cardiolipin synthase (periplasmic, n-C16:1)
   2 Phosphatidylglycerol (dihexadec-9-enoyl, n-C16:1) <-> Cardiolipin (tetrahexadec-9-enoyl, n-C16:1) + Glycerol  (periplasm)
   Genes: WP_022671806.1

76. Cardiolipin hydrolase (periplasm, n-C16:1)
   Cardiolipin (tetrahexadec-9-enoyl, n-C16:1) + H2O -> H+ + 1,2-dihexadec-9-enoyl-sn-glycerol 3-phosphate + Phosphatidylglycerol (dihexadec-9-enoyl, n-C16:1)  (periplasm)

77. Phospholipase A2 (phosphatidate, n-C16:1) (periplasm)
   H2O + 1,2-dihexadec-9-enoyl-sn-glycerol 3-phosphate -> 1-hexadec-9-enoyl-sn-glycerol 3-phosphate + H+ + Hexadecenoate (n-C16:1)  (periplasm)

78. Lysophospholipase L1 (2-acylglycerophosphotidate, n-C16:1) (periplasm)
   1-hexadec-9-enoyl-sn-glycerol 3-phosphate + H2O -> Glycerol 3-phosphate + H+ + Hexadecenoate (n-C16:1)  (periplasm)
   Genes: WP_028971156.1

79. Cardiolipin synthase (periplasmic, n-C18:0)
   2 Phosphatidylglycerol (dioctadecanoyl, n-C18:0) <-> Cardiolipin (tetraoctadecanoyl, n-C18:0) + Glycerol  (periplasm)
   Genes: WP_022671806.1

80. Cardiolipin hydrolase (periplasm, n-C18:0)
   Cardiolipin (tetraoctadecanoyl, n-C18:0) + H2O -> H+ + 1,2-dioctadecanoyl-sn-glycerol 3-phosphate + Phosphatidylglycerol (dioctadecanoyl, n-C18:0)  (periplasm)

81. Phospholipase A2 (phosphatidate, n-C18:0) (periplasm), EC 3.1.1.4
   H2O + 1,2-dioctadecanoyl-sn-glycerol 3-phosphate -> 1-octadecanoyl-sn-glycerol 3-phosphate + H+ + Octadecanoate (n-C18:0)  (periplasm)

82. Lysophospholipase L1 (2-acylglycerophosphotidate, n-C18:0) (periplasm), EC 3.1.1.5
   1-octadecanoyl-sn-glycerol 3-phosphate + H2O -> Glycerol 3-phosphate + H+ + Octadecanoate (n-C18:0)  (periplasm)
   Genes: WP_028971156.1

83. Cardiolipin synthase (periplasmic, n-C18:1)
   2 Phosphatidylglycerol (dioctadec-11-enoyl, n-C18:1) <-> Cardiolipin (tetraoctadec-11-enoyl, n-C18:1) + Glycerol  (periplasm)
   Genes: WP_022671806.1

84. Cardiolipin hydrolase (periplasm, n-C18:1)
   Cardiolipin (tetraoctadec-11-enoyl, n-C18:1) + H2O -> H+ + 1,2-dioctadec-11-enoyl-sn-glycerol 3-phosphate + Phosphatidylglycerol (dioctadec-11-enoyl, n-C18:1)  (periplasm)

85. Phospholipase A2 (phosphatidate, n-C18:1) (periplasm)
   H2O + 1,2-dioctadec-11-enoyl-sn-glycerol 3-phosphate -> 1-octadec-11-enoyl-sn-glycerol 3-phosphate + H+ + Octadecenoate (n-C18:1)  (periplasm)

86. Lysophospholipase L1 (2-acylglycerophosphotidate, n-C18:1) (periplasm)
   1-octadec-11-enoyl-sn-glycerol 3-phosphate + H2O -> Glycerol 3-phosphate + H+ + Octadecenoate (n-C18:1)  (periplasm)
   Genes: WP_028971156.1

87. Phosphatidylglycerol phosphate phosphatase (periplasm, n-C16:0), EC 3.1.3.27
   H2O + Phosphatidylglycerophosphate (dihexadecanoyl, n-C16:0) -> Phosphatidylglycerol (dihexadecanoyl, n-C16:0) + Phosphate  (periplasm)

88. Phosphatidylglycerol phosphate phosphatase (periplasm, n-C16:1), EC 3.1.3.27
   H2O + Phosphatidylglycerophosphate (dihexadec-9-enoyl, n-C16:1) -> Phosphatidylglycerol (dihexadec-9-enoyl, n-C16:1) + Phosphate  (periplasm)

89. Phosphatidylglycerol phosphate phosphatase (periplasm, n-C18:0), EC 3.1.3.27
   H2O + Phosphatidylglycerophosphate (dioctadecanoyl, n-C18:0) -> Phosphatidylglycerol (dioctadecanoyl, n-C18:0) + Phosphate  (periplasm)

90. Phosphatidylglycerol phosphate phosphatase (periplasm, n-C18:1), EC 3.1.3.27
   H2O + Phosphatidylglycerophosphate (dioctadec-11-enoyl, n-C18:1) -> Phosphatidylglycerol (dioctadec-11-enoyl, n-C18:1) + Phosphate  (periplasm)

91. Phospholipase A1 (phosphatidylethanolamine, n-C12:0) (periplasm)
   H2O + Phosphatidylethanolamine (didodecanoyl, n-C12:0) -> 2-Acyl-sn-glycero-3-phosphoethanolamine (n-C12:0) + Dodecanoate (n-C12:0) + H+  (periplasm)

92. Phospholipase A1 (phosphatidylethanolamine, n-C14:0) (periplasm)
   H2O + Phosphatidylethanolamine (ditetradecanoyl, n-C14:0) -> 2-Acyl-sn-glycero-3-phosphoethanolamine (n-C14:0) + H+ + Tetradecanoate (n-C14:0)  (periplasm)

93. Phospholipase A1 (phosphatidylethanolamine, n-C14:1) (periplasm)
   H2O + Phosphatidylethanolamine (ditetradec-7-enoyl, n-C14:1) -> 2-Acyl-sn-glycero-3-phosphoethanolamine (n-C14:1) + H+ + Tetradecenoate (n-C14:1)  (periplasm)

94. Phospholipase A1 (phosphatidylethanolamine, n-C16:1) (periplasm)
   H2O + Phosphatidylethanolamine (dihexadec-9enoyl, n-C16:1) -> 2-Acyl-sn-glycero-3-phosphoethanolamine (n-C16:1) + H+ + Hexadecenoate (n-C16:1)  (periplasm)

95. Phospholipase A1 (phosphatidylethanolamine, n-C18:1) (periplasm)
   H2O + Phosphatidylethanolamine (dioctadec-11-enoyl, n-C18:1) -> 2-Acyl-sn-glycero-3-phosphoethanolamine (n-C18:1) + H+ + Octadecenoate (n-C18:1)  (periplasm)

96. Phospholipase A2 (phosphatidylethanolamine, n-C16:0) (periplasm)
   H2O + Phosphatidylethanolamine (dihexadecanoyl, n-C16:0) -> 1-Acyl-sn-glycero-3-phosphoethanolamine (n-C16:0) + H+ + Hexadecanoate (n-C16:0)  (periplasm)

97. Lysophospholipase L1 (2-acylglycerophosphoethanolamine, n-C16:0) (periplasm)
   1-Acyl-sn-glycero-3-phosphoethanolamine (n-C16:0) + H2O -> Sn-Glycero-3-phosphoethanolamine + H+ + Hexadecanoate (n-C16:0)  (periplasm)
   Genes: WP_028971156.1

98. Phospholipase A2 (phosphatidylethanolamine, n-C18:0) (periplasm)
   H2O + Phosphatidylethanolamine (dioctadecanoyl, n-C18:0) -> 1-Acyl-sn-glycero-3-phosphoethanolamine (n-C18:0) + H+ + Octadecanoate (n-C18:0)  (periplasm)

99. Lysophospholipase L1 (2-acylglycerophosphoethanolamine, n-C18:0) (periplasm)
   1-Acyl-sn-glycero-3-phosphoethanolamine (n-C18:0) + H2O -> Sn-Glycero-3-phosphoethanolamine + H+ + Octadecanoate (n-C18:0)  (periplasm)
   Genes: WP_028971156.1

Subsystem: Glycerophospholipid metabolism